Med15
Organism: Mus musculus (translated from human by orthology)
Evidence: text mining, prediction, high-throughput screens or automatic expansion of pathway diagrams; not curated as such by hand
Identifier: Q924H2
Protein name: Mediator of RNA polymerase II transcription subunit 15

Text-mined or predicted regulation:
1. Transcription factors without a cited paper, each regulates transcription of Med15: Arid2, Arid3a, Ascl1, Atf1, Atf7, Batf, Bhlhe22, Bhlhe40, Cebpd, Creb1, Creb3l1, Crem, E2f1, E2f5, E2f6, Erg, Etv4, Fli1, Fosl2, Foxp2, Gm28047, Grhl2, Hbp1, Hinfp, Ikzf1, Irf2, Junb, Jund, Kdm5b, Klf1, Klf13, Klf4, Klf5, Klf6, Maf, Max, Maz, Mxi1, Myb, Myc, Mycn, Mynn, Nfe2, Nfe2l2, Nfic, Nfkb2, Nfya, Nr2f1, Nr2f2, Nr3c1, Nr4a1, Nrf1, Pbx2, Pknox1, Prox1, Runx1, Smad5, Sox6, Sp1, Stat5b, Tbp, Tcf7, Tead2, Tead4, Tfdp1, Thap1, Thap11, Tp53, Tp63, Twist1, Usf2, Yy1, Zbtb11, Zeb1, Zeb2, Zfp644, Zfx, Zhx1, Zhx2, Znf143, Znf24, Znf318, Znf592, Znf639, Znf750 [ReMap, DoRothEA confidence D]; Atf3, Mafg, Myod1, Neurod1, Nfkb1, Tcf12, Tfap4, Zkscan1 [HOCOMOCO, ReMap, DoRothEA confidence C]; Bclaf1, Brf1, Brf2, Fosl1, Hdac2, Setdb1, Sin3a, Sirt6, Six5, Srf [ENCODE-proximal]; Cebpa, Esr1, Fos, Foxa1, Foxp1, Hif1a, Hnf4a [PAZAR, DoRothEA confidence D]; Cebpb, Ep300 [ENCODE-distal]; Ctcf, Egr1, Mitf, Tfap2c [PAZAR, ReMap, DoRothEA confidence B]; E2f4 [ARACNe-GTEx, PAZAR, ReMap, DoRothEA confidence B]; Elf1 [ENCODE-proximal, JASPAR, ReMap, DoRothEA confidence C]; Ets1, Stat1, Znf263 [ENCODE-proximal, PAZAR, ReMap, DoRothEA confidence B]; Foxk2, Hsf1, Irf9, Mnt, Rela, Srebf1, Stat5a, Usf1 [ARACNe-GTEx, ReMap, DoRothEA confidence C]; Gabpa [ENCODE-proximal, HOCOMOCO, ReMap, DoRothEA confidence C]; Gata2 [ENCODE-proximal, PAZAR, DoRothEA confidence D]; Hmgn3, Irf1, Jun, Zbtb7a [ENCODE-proximal, ReMap, DoRothEA confidence D]; Klf9, Pax5, Smad3, Snai2, Vdr, Zfp384 [JASPAR, ReMap, DoRothEA confidence C]; Spi1 [ENCODE-proximal, HOCOMOCO, PAZAR, DoRothEA confidence C]; Tcf3 [ARACNe-GTEx, HOCOMOCO, ReMap, DoRothEA confidence B]